Tp57577_TGAC_v2_gene29984 targets
Trifolium pratense, PlantRegMap

Method: promoter scan with the factor's binding motif, no further support

Genes with the motif in their promoter (693):
rps3 Tp57577_TGAC_v2_gene10205 Tp57577_TGAC_v2_gene10242 Tp57577_TGAC_v2_gene10254 Tp57577_TGAC_v2_gene10431 Tp57577_TGAC_v2_gene10461 Tp57577_TGAC_v2_gene10571 Tp57577_TGAC_v2_gene10599 Tp57577_TGAC_v2_gene10675 Tp57577_TGAC_v2_gene10679 Tp57577_TGAC_v2_gene10888 Tp57577_TGAC_v2_gene10913 Tp57577_TGAC_v2_gene11038 Tp57577_TGAC_v2_gene11302 Tp57577_TGAC_v2_gene11352 Tp57577_TGAC_v2_gene114 Tp57577_TGAC_v2_gene11426 Tp57577_TGAC_v2_gene11449 Tp57577_TGAC_v2_gene11509 Tp57577_TGAC_v2_gene11516 Tp57577_TGAC_v2_gene11608 Tp57577_TGAC_v2_gene11710 Tp57577_TGAC_v2_gene11755 Tp57577_TGAC_v2_gene11822 Tp57577_TGAC_v2_gene11892
Tp57577_TGAC_v2_gene12040 Tp57577_TGAC_v2_gene12191 Tp57577_TGAC_v2_gene12267 Tp57577_TGAC_v2_gene12308 Tp57577_TGAC_v2_gene12310 Tp57577_TGAC_v2_gene12364 Tp57577_TGAC_v2_gene12401 Tp57577_TGAC_v2_gene12473 Tp57577_TGAC_v2_gene12549 Tp57577_TGAC_v2_gene12811 Tp57577_TGAC_v2_gene1287 Tp57577_TGAC_v2_gene12878 Tp57577_TGAC_v2_gene12971 Tp57577_TGAC_v2_gene12991 Tp57577_TGAC_v2_gene13054 Tp57577_TGAC_v2_gene13083 Tp57577_TGAC_v2_gene13117 Tp57577_TGAC_v2_gene13198 Tp57577_TGAC_v2_gene13234 Tp57577_TGAC_v2_gene13269 Tp57577_TGAC_v2_gene13280 Tp57577_TGAC_v2_gene13368 Tp57577_TGAC_v2_gene135 Tp57577_TGAC_v2_gene13541 Tp57577_TGAC_v2_gene137
Tp57577_TGAC_v2_gene13744 Tp57577_TGAC_v2_gene1376 Tp57577_TGAC_v2_gene13819 Tp57577_TGAC_v2_gene1387 Tp57577_TGAC_v2_gene14020 Tp57577_TGAC_v2_gene1407 Tp57577_TGAC_v2_gene14109 Tp57577_TGAC_v2_gene14150 Tp57577_TGAC_v2_gene1420 Tp57577_TGAC_v2_gene14269 Tp57577_TGAC_v2_gene14341 Tp57577_TGAC_v2_gene14346 Tp57577_TGAC_v2_gene14373 Tp57577_TGAC_v2_gene14377 Tp57577_TGAC_v2_gene14405 Tp57577_TGAC_v2_gene14437 Tp57577_TGAC_v2_gene14449 Tp57577_TGAC_v2_gene14608 Tp57577_TGAC_v2_gene14676 Tp57577_TGAC_v2_gene14697 Tp57577_TGAC_v2_gene14721 Tp57577_TGAC_v2_gene14799 Tp57577_TGAC_v2_gene1487 Tp57577_TGAC_v2_gene14926 Tp57577_TGAC_v2_gene14957
Tp57577_TGAC_v2_gene14970 Tp57577_TGAC_v2_gene15014 Tp57577_TGAC_v2_gene15026 Tp57577_TGAC_v2_gene15049 Tp57577_TGAC_v2_gene15058 Tp57577_TGAC_v2_gene15124 Tp57577_TGAC_v2_gene1514 Tp57577_TGAC_v2_gene15180 Tp57577_TGAC_v2_gene1524 Tp57577_TGAC_v2_gene15344 Tp57577_TGAC_v2_gene15392 Tp57577_TGAC_v2_gene15489 Tp57577_TGAC_v2_gene155 Tp57577_TGAC_v2_gene15580 Tp57577_TGAC_v2_gene15867 Tp57577_TGAC_v2_gene15875 Tp57577_TGAC_v2_gene16041 Tp57577_TGAC_v2_gene16143 Tp57577_TGAC_v2_gene16215 Tp57577_TGAC_v2_gene16340 Tp57577_TGAC_v2_gene16484 Tp57577_TGAC_v2_gene16548 Tp57577_TGAC_v2_gene16572 Tp57577_TGAC_v2_gene16651 Tp57577_TGAC_v2_gene16719
Tp57577_TGAC_v2_gene16745 Tp57577_TGAC_v2_gene16773 Tp57577_TGAC_v2_gene16781 Tp57577_TGAC_v2_gene16812 Tp57577_TGAC_v2_gene16827 Tp57577_TGAC_v2_gene16921 Tp57577_TGAC_v2_gene16967 Tp57577_TGAC_v2_gene16984 Tp57577_TGAC_v2_gene17010 Tp57577_TGAC_v2_gene17024 Tp57577_TGAC_v2_gene17062 Tp57577_TGAC_v2_gene17101 Tp57577_TGAC_v2_gene17194 Tp57577_TGAC_v2_gene17211 Tp57577_TGAC_v2_gene17382 Tp57577_TGAC_v2_gene1743 Tp57577_TGAC_v2_gene17449 Tp57577_TGAC_v2_gene17469 Tp57577_TGAC_v2_gene17547 Tp57577_TGAC_v2_gene17580 Tp57577_TGAC_v2_gene17665 Tp57577_TGAC_v2_gene17776 Tp57577_TGAC_v2_gene17846 Tp57577_TGAC_v2_gene17875 Tp57577_TGAC_v2_gene18075
Tp57577_TGAC_v2_gene18157 Tp57577_TGAC_v2_gene18183 Tp57577_TGAC_v2_gene18189 Tp57577_TGAC_v2_gene1820 Tp57577_TGAC_v2_gene18260 Tp57577_TGAC_v2_gene18311 Tp57577_TGAC_v2_gene18479 Tp57577_TGAC_v2_gene18494 Tp57577_TGAC_v2_gene1851 Tp57577_TGAC_v2_gene18633 Tp57577_TGAC_v2_gene18726 Tp57577_TGAC_v2_gene18772 Tp57577_TGAC_v2_gene1880 Tp57577_TGAC_v2_gene18818 Tp57577_TGAC_v2_gene18832 Tp57577_TGAC_v2_gene18840 Tp57577_TGAC_v2_gene18849 Tp57577_TGAC_v2_gene18854 Tp57577_TGAC_v2_gene18870 Tp57577_TGAC_v2_gene18913 Tp57577_TGAC_v2_gene18934 Tp57577_TGAC_v2_gene18935 Tp57577_TGAC_v2_gene19071 Tp57577_TGAC_v2_gene1908 Tp57577_TGAC_v2_gene19114
Tp57577_TGAC_v2_gene19128 Tp57577_TGAC_v2_gene19196 Tp57577_TGAC_v2_gene19198 Tp57577_TGAC_v2_gene19253 Tp57577_TGAC_v2_gene19288 Tp57577_TGAC_v2_gene19349 Tp57577_TGAC_v2_gene19351 Tp57577_TGAC_v2_gene19355 Tp57577_TGAC_v2_gene19378 Tp57577_TGAC_v2_gene1941 Tp57577_TGAC_v2_gene19424 Tp57577_TGAC_v2_gene19460 Tp57577_TGAC_v2_gene19479 Tp57577_TGAC_v2_gene19520 Tp57577_TGAC_v2_gene19529 Tp57577_TGAC_v2_gene19537 Tp57577_TGAC_v2_gene196 Tp57577_TGAC_v2_gene19648 Tp57577_TGAC_v2_gene197 Tp57577_TGAC_v2_gene19709 Tp57577_TGAC_v2_gene1972 Tp57577_TGAC_v2_gene19863 Tp57577_TGAC_v2_gene19919 Tp57577_TGAC_v2_gene19951 Tp57577_TGAC_v2_gene20006
Tp57577_TGAC_v2_gene20039 Tp57577_TGAC_v2_gene20042 Tp57577_TGAC_v2_gene20108 Tp57577_TGAC_v2_gene20150 Tp57577_TGAC_v2_gene20162 Tp57577_TGAC_v2_gene20196 Tp57577_TGAC_v2_gene20222 Tp57577_TGAC_v2_gene2023 Tp57577_TGAC_v2_gene20272 Tp57577_TGAC_v2_gene2050 Tp57577_TGAC_v2_gene20564 Tp57577_TGAC_v2_gene20616 Tp57577_TGAC_v2_gene20759 Tp57577_TGAC_v2_gene20779 Tp57577_TGAC_v2_gene20832 Tp57577_TGAC_v2_gene20935 Tp57577_TGAC_v2_gene2104 Tp57577_TGAC_v2_gene21073 Tp57577_TGAC_v2_gene21081 Tp57577_TGAC_v2_gene21082 Tp57577_TGAC_v2_gene21202 Tp57577_TGAC_v2_gene21220 Tp57577_TGAC_v2_gene21255 Tp57577_TGAC_v2_gene21336 Tp57577_TGAC_v2_gene2136
Tp57577_TGAC_v2_gene21390 Tp57577_TGAC_v2_gene21399 Tp57577_TGAC_v2_gene21465 Tp57577_TGAC_v2_gene21469 Tp57577_TGAC_v2_gene21545 Tp57577_TGAC_v2_gene21556 Tp57577_TGAC_v2_gene21599 Tp57577_TGAC_v2_gene21605 Tp57577_TGAC_v2_gene21624 Tp57577_TGAC_v2_gene21731 Tp57577_TGAC_v2_gene21798 Tp57577_TGAC_v2_gene21825 Tp57577_TGAC_v2_gene21840 Tp57577_TGAC_v2_gene21934 Tp57577_TGAC_v2_gene22079 Tp57577_TGAC_v2_gene22218 Tp57577_TGAC_v2_gene2224 Tp57577_TGAC_v2_gene22240 Tp57577_TGAC_v2_gene22299 Tp57577_TGAC_v2_gene22323 Tp57577_TGAC_v2_gene22422 Tp57577_TGAC_v2_gene22578 Tp57577_TGAC_v2_gene22580 Tp57577_TGAC_v2_gene22687 Tp57577_TGAC_v2_gene2276
Tp57577_TGAC_v2_gene22804 Tp57577_TGAC_v2_gene22826 Tp57577_TGAC_v2_gene22937 Tp57577_TGAC_v2_gene23077 Tp57577_TGAC_v2_gene2308 Tp57577_TGAC_v2_gene23130 Tp57577_TGAC_v2_gene23139 Tp57577_TGAC_v2_gene23141 Tp57577_TGAC_v2_gene23213 Tp57577_TGAC_v2_gene23310 Tp57577_TGAC_v2_gene23448 Tp57577_TGAC_v2_gene23518 Tp57577_TGAC_v2_gene23542 Tp57577_TGAC_v2_gene23572 Tp57577_TGAC_v2_gene23597 Tp57577_TGAC_v2_gene23650 Tp57577_TGAC_v2_gene23743 Tp57577_TGAC_v2_gene23810 Tp57577_TGAC_v2_gene24145 Tp57577_TGAC_v2_gene24163 Tp57577_TGAC_v2_gene24198 Tp57577_TGAC_v2_gene24286 Tp57577_TGAC_v2_gene24296 Tp57577_TGAC_v2_gene24297 Tp57577_TGAC_v2_gene24322
Tp57577_TGAC_v2_gene24360 Tp57577_TGAC_v2_gene24387 Tp57577_TGAC_v2_gene2444 Tp57577_TGAC_v2_gene24644 Tp57577_TGAC_v2_gene24724 Tp57577_TGAC_v2_gene24775 Tp57577_TGAC_v2_gene24780 Tp57577_TGAC_v2_gene24851 Tp57577_TGAC_v2_gene24861 Tp57577_TGAC_v2_gene2488 Tp57577_TGAC_v2_gene24880 Tp57577_TGAC_v2_gene24940 Tp57577_TGAC_v2_gene24971 Tp57577_TGAC_v2_gene25032 Tp57577_TGAC_v2_gene25062 Tp57577_TGAC_v2_gene25089 Tp57577_TGAC_v2_gene25117 Tp57577_TGAC_v2_gene25178 Tp57577_TGAC_v2_gene25186 Tp57577_TGAC_v2_gene25188 Tp57577_TGAC_v2_gene25189 Tp57577_TGAC_v2_gene25349 Tp57577_TGAC_v2_gene25415 Tp57577_TGAC_v2_gene2543 Tp57577_TGAC_v2_gene25458
Tp57577_TGAC_v2_gene2548 Tp57577_TGAC_v2_gene25577 Tp57577_TGAC_v2_gene25585 Tp57577_TGAC_v2_gene25666 Tp57577_TGAC_v2_gene25699 Tp57577_TGAC_v2_gene25745 Tp57577_TGAC_v2_gene25849 Tp57577_TGAC_v2_gene25865 Tp57577_TGAC_v2_gene25938 Tp57577_TGAC_v2_gene25984 Tp57577_TGAC_v2_gene26016 Tp57577_TGAC_v2_gene26054 Tp57577_TGAC_v2_gene26056 Tp57577_TGAC_v2_gene26069 Tp57577_TGAC_v2_gene26084 Tp57577_TGAC_v2_gene26097 Tp57577_TGAC_v2_gene2610 Tp57577_TGAC_v2_gene26109 Tp57577_TGAC_v2_gene26170 Tp57577_TGAC_v2_gene26171 Tp57577_TGAC_v2_gene26190 Tp57577_TGAC_v2_gene26365 Tp57577_TGAC_v2_gene26382 Tp57577_TGAC_v2_gene26438 Tp57577_TGAC_v2_gene26473
Tp57577_TGAC_v2_gene26513 Tp57577_TGAC_v2_gene26518 Tp57577_TGAC_v2_gene26523 Tp57577_TGAC_v2_gene26542 Tp57577_TGAC_v2_gene26712 Tp57577_TGAC_v2_gene26756 Tp57577_TGAC_v2_gene26790 Tp57577_TGAC_v2_gene2696 Tp57577_TGAC_v2_gene2703 Tp57577_TGAC_v2_gene27054 Tp57577_TGAC_v2_gene27102 Tp57577_TGAC_v2_gene27163 Tp57577_TGAC_v2_gene27199 Tp57577_TGAC_v2_gene27284 Tp57577_TGAC_v2_gene27326 Tp57577_TGAC_v2_gene27358 Tp57577_TGAC_v2_gene27456 Tp57577_TGAC_v2_gene27499 Tp57577_TGAC_v2_gene27549 Tp57577_TGAC_v2_gene27565 Tp57577_TGAC_v2_gene27619 Tp57577_TGAC_v2_gene27680 Tp57577_TGAC_v2_gene27756 Tp57577_TGAC_v2_gene27786 Tp57577_TGAC_v2_gene27793
Tp57577_TGAC_v2_gene27897 Tp57577_TGAC_v2_gene27922 Tp57577_TGAC_v2_gene27947 Tp57577_TGAC_v2_gene27956 Tp57577_TGAC_v2_gene27971 Tp57577_TGAC_v2_gene28311 Tp57577_TGAC_v2_gene28414 Tp57577_TGAC_v2_gene28428 Tp57577_TGAC_v2_gene28433 Tp57577_TGAC_v2_gene28522 Tp57577_TGAC_v2_gene28537 Tp57577_TGAC_v2_gene28541 Tp57577_TGAC_v2_gene28555 Tp57577_TGAC_v2_gene28559 Tp57577_TGAC_v2_gene2868 Tp57577_TGAC_v2_gene28703 Tp57577_TGAC_v2_gene28711 Tp57577_TGAC_v2_gene28725 Tp57577_TGAC_v2_gene2874 Tp57577_TGAC_v2_gene28794 Tp57577_TGAC_v2_gene28798 Tp57577_TGAC_v2_gene28840 Tp57577_TGAC_v2_gene28841 Tp57577_TGAC_v2_gene28935 Tp57577_TGAC_v2_gene28942
Tp57577_TGAC_v2_gene2900 Tp57577_TGAC_v2_gene29017 Tp57577_TGAC_v2_gene29046 Tp57577_TGAC_v2_gene29052 Tp57577_TGAC_v2_gene29092 Tp57577_TGAC_v2_gene29206 Tp57577_TGAC_v2_gene29256 Tp57577_TGAC_v2_gene2932 Tp57577_TGAC_v2_gene29333 Tp57577_TGAC_v2_gene29383 Tp57577_TGAC_v2_gene29400 Tp57577_TGAC_v2_gene2962 Tp57577_TGAC_v2_gene29680 Tp57577_TGAC_v2_gene2982 Tp57577_TGAC_v2_gene30020 Tp57577_TGAC_v2_gene30099 Tp57577_TGAC_v2_gene30151 Tp57577_TGAC_v2_gene30178 Tp57577_TGAC_v2_gene30218 Tp57577_TGAC_v2_gene30219 Tp57577_TGAC_v2_gene30229 Tp57577_TGAC_v2_gene30435 Tp57577_TGAC_v2_gene30461 Tp57577_TGAC_v2_gene30505 Tp57577_TGAC_v2_gene30515
Tp57577_TGAC_v2_gene30549 Tp57577_TGAC_v2_gene30581 Tp57577_TGAC_v2_gene30614 Tp57577_TGAC_v2_gene30632 Tp57577_TGAC_v2_gene30668 Tp57577_TGAC_v2_gene30678 Tp57577_TGAC_v2_gene30683 Tp57577_TGAC_v2_gene30686 Tp57577_TGAC_v2_gene30696 Tp57577_TGAC_v2_gene30740 Tp57577_TGAC_v2_gene30756 Tp57577_TGAC_v2_gene30854 Tp57577_TGAC_v2_gene30930 Tp57577_TGAC_v2_gene31010 Tp57577_TGAC_v2_gene31026 Tp57577_TGAC_v2_gene31037 Tp57577_TGAC_v2_gene31041 Tp57577_TGAC_v2_gene31075 Tp57577_TGAC_v2_gene31110 Tp57577_TGAC_v2_gene31113 Tp57577_TGAC_v2_gene31174 Tp57577_TGAC_v2_gene31203 Tp57577_TGAC_v2_gene3122 Tp57577_TGAC_v2_gene3129 Tp57577_TGAC_v2_gene31388
Tp57577_TGAC_v2_gene31390 Tp57577_TGAC_v2_gene31440 Tp57577_TGAC_v2_gene3145 Tp57577_TGAC_v2_gene31452 Tp57577_TGAC_v2_gene31455 Tp57577_TGAC_v2_gene31497 Tp57577_TGAC_v2_gene3153 Tp57577_TGAC_v2_gene31537 Tp57577_TGAC_v2_gene31626 Tp57577_TGAC_v2_gene31628 Tp57577_TGAC_v2_gene3168 Tp57577_TGAC_v2_gene31719 Tp57577_TGAC_v2_gene31745 Tp57577_TGAC_v2_gene31801 Tp57577_TGAC_v2_gene31908 Tp57577_TGAC_v2_gene3200 Tp57577_TGAC_v2_gene32122 Tp57577_TGAC_v2_gene32206 Tp57577_TGAC_v2_gene32350 Tp57577_TGAC_v2_gene32405 Tp57577_TGAC_v2_gene32441 Tp57577_TGAC_v2_gene32513 Tp57577_TGAC_v2_gene32596 Tp57577_TGAC_v2_gene32607 Tp57577_TGAC_v2_gene32658
Tp57577_TGAC_v2_gene32745 Tp57577_TGAC_v2_gene32839 Tp57577_TGAC_v2_gene32867 Tp57577_TGAC_v2_gene32897 Tp57577_TGAC_v2_gene32932 Tp57577_TGAC_v2_gene32963 Tp57577_TGAC_v2_gene33176 Tp57577_TGAC_v2_gene33221 Tp57577_TGAC_v2_gene33240 Tp57577_TGAC_v2_gene33251 Tp57577_TGAC_v2_gene33263 Tp57577_TGAC_v2_gene3327 Tp57577_TGAC_v2_gene33297 Tp57577_TGAC_v2_gene33310 Tp57577_TGAC_v2_gene33315 Tp57577_TGAC_v2_gene33376 Tp57577_TGAC_v2_gene33425 Tp57577_TGAC_v2_gene3352 Tp57577_TGAC_v2_gene33530 Tp57577_TGAC_v2_gene33595 Tp57577_TGAC_v2_gene33619 Tp57577_TGAC_v2_gene3362 Tp57577_TGAC_v2_gene33637 Tp57577_TGAC_v2_gene33655 Tp57577_TGAC_v2_gene3368
Tp57577_TGAC_v2_gene33710 Tp57577_TGAC_v2_gene33736 Tp57577_TGAC_v2_gene33806 Tp57577_TGAC_v2_gene33936 Tp57577_TGAC_v2_gene33957 Tp57577_TGAC_v2_gene34034 Tp57577_TGAC_v2_gene34074 Tp57577_TGAC_v2_gene34081 Tp57577_TGAC_v2_gene3410 Tp57577_TGAC_v2_gene34103 Tp57577_TGAC_v2_gene3417 Tp57577_TGAC_v2_gene34175 Tp57577_TGAC_v2_gene34189 Tp57577_TGAC_v2_gene34334 Tp57577_TGAC_v2_gene34358 Tp57577_TGAC_v2_gene34483 Tp57577_TGAC_v2_gene34531 Tp57577_TGAC_v2_gene34586 Tp57577_TGAC_v2_gene34662 Tp57577_TGAC_v2_gene34667 Tp57577_TGAC_v2_gene34791 Tp57577_TGAC_v2_gene34871 Tp57577_TGAC_v2_gene34919 Tp57577_TGAC_v2_gene34981 Tp57577_TGAC_v2_gene3506
Tp57577_TGAC_v2_gene35185 Tp57577_TGAC_v2_gene35304 Tp57577_TGAC_v2_gene35343 Tp57577_TGAC_v2_gene35358 Tp57577_TGAC_v2_gene35395 Tp57577_TGAC_v2_gene35420 Tp57577_TGAC_v2_gene35498 Tp57577_TGAC_v2_gene35551 Tp57577_TGAC_v2_gene35744 Tp57577_TGAC_v2_gene3575 Tp57577_TGAC_v2_gene35772 Tp57577_TGAC_v2_gene35825 Tp57577_TGAC_v2_gene35834 Tp57577_TGAC_v2_gene35882 Tp57577_TGAC_v2_gene35910 Tp57577_TGAC_v2_gene36033 Tp57577_TGAC_v2_gene3608 Tp57577_TGAC_v2_gene36090 Tp57577_TGAC_v2_gene36290 Tp57577_TGAC_v2_gene36462 Tp57577_TGAC_v2_gene36562 Tp57577_TGAC_v2_gene36626 Tp57577_TGAC_v2_gene36647 Tp57577_TGAC_v2_gene36760 Tp57577_TGAC_v2_gene36765
Tp57577_TGAC_v2_gene36840 Tp57577_TGAC_v2_gene36848 Tp57577_TGAC_v2_gene36865 Tp57577_TGAC_v2_gene3688 Tp57577_TGAC_v2_gene36953 Tp57577_TGAC_v2_gene37104 Tp57577_TGAC_v2_gene37148 Tp57577_TGAC_v2_gene37350 Tp57577_TGAC_v2_gene37368 Tp57577_TGAC_v2_gene3752 Tp57577_TGAC_v2_gene37549 Tp57577_TGAC_v2_gene37565 Tp57577_TGAC_v2_gene37568 Tp57577_TGAC_v2_gene37602 Tp57577_TGAC_v2_gene37628 Tp57577_TGAC_v2_gene3764 Tp57577_TGAC_v2_gene37644 Tp57577_TGAC_v2_gene37695 Tp57577_TGAC_v2_gene37715 Tp57577_TGAC_v2_gene37718 Tp57577_TGAC_v2_gene37773 Tp57577_TGAC_v2_gene37783 Tp57577_TGAC_v2_gene37853 Tp57577_TGAC_v2_gene37893 Tp57577_TGAC_v2_gene37906
Tp57577_TGAC_v2_gene37973 Tp57577_TGAC_v2_gene38007 Tp57577_TGAC_v2_gene38024 Tp57577_TGAC_v2_gene38134 Tp57577_TGAC_v2_gene38189 Tp57577_TGAC_v2_gene38372 Tp57577_TGAC_v2_gene38379 Tp57577_TGAC_v2_gene38400 Tp57577_TGAC_v2_gene38414 Tp57577_TGAC_v2_gene38482 Tp57577_TGAC_v2_gene38494 Tp57577_TGAC_v2_gene38503 Tp57577_TGAC_v2_gene38590 Tp57577_TGAC_v2_gene38604 Tp57577_TGAC_v2_gene38700 Tp57577_TGAC_v2_gene38782 Tp57577_TGAC_v2_gene39014 Tp57577_TGAC_v2_gene39050 Tp57577_TGAC_v2_gene39089 Tp57577_TGAC_v2_gene39090 Tp57577_TGAC_v2_gene39143 Tp57577_TGAC_v2_gene3937 Tp57577_TGAC_v2_gene39407 Tp57577_TGAC_v2_gene39445 Tp57577_TGAC_v2_gene3946
Tp57577_TGAC_v2_gene39484 Tp57577_TGAC_v2_gene39531 Tp57577_TGAC_v2_gene39624 Tp57577_TGAC_v2_gene39934 Tp57577_TGAC_v2_gene3995 Tp57577_TGAC_v2_gene39955 Tp57577_TGAC_v2_gene40051 Tp57577_TGAC_v2_gene40055 Tp57577_TGAC_v2_gene40176 Tp57577_TGAC_v2_gene40178 Tp57577_TGAC_v2_gene40445 Tp57577_TGAC_v2_gene40537 Tp57577_TGAC_v2_gene40603 Tp57577_TGAC_v2_gene40607 Tp57577_TGAC_v2_gene40642 Tp57577_TGAC_v2_gene40714 Tp57577_TGAC_v2_gene40716 Tp57577_TGAC_v2_gene40816 Tp57577_TGAC_v2_gene40866 Tp57577_TGAC_v2_gene4106 Tp57577_TGAC_v2_gene4159 Tp57577_TGAC_v2_gene4182 Tp57577_TGAC_v2_gene4308 Tp57577_TGAC_v2_gene4333 Tp57577_TGAC_v2_gene4389
Tp57577_TGAC_v2_gene4428 Tp57577_TGAC_v2_gene4476 Tp57577_TGAC_v2_gene4507 Tp57577_TGAC_v2_gene4514 Tp57577_TGAC_v2_gene4561 Tp57577_TGAC_v2_gene4626 Tp57577_TGAC_v2_gene4636 Tp57577_TGAC_v2_gene4668 Tp57577_TGAC_v2_gene4819 Tp57577_TGAC_v2_gene5126 Tp57577_TGAC_v2_gene5129 Tp57577_TGAC_v2_gene5167 Tp57577_TGAC_v2_gene5170 Tp57577_TGAC_v2_gene5195 Tp57577_TGAC_v2_gene5245 Tp57577_TGAC_v2_gene5308 Tp57577_TGAC_v2_gene5320 Tp57577_TGAC_v2_gene5463 Tp57577_TGAC_v2_gene5473 Tp57577_TGAC_v2_gene5485 Tp57577_TGAC_v2_gene5494 Tp57577_TGAC_v2_gene5549 Tp57577_TGAC_v2_gene5595 Tp57577_TGAC_v2_gene5598 Tp57577_TGAC_v2_gene5622
Tp57577_TGAC_v2_gene5638 Tp57577_TGAC_v2_gene5729 Tp57577_TGAC_v2_gene5770 Tp57577_TGAC_v2_gene579 Tp57577_TGAC_v2_gene5805 Tp57577_TGAC_v2_gene5858 Tp57577_TGAC_v2_gene5863 Tp57577_TGAC_v2_gene5871 Tp57577_TGAC_v2_gene588 Tp57577_TGAC_v2_gene5919 Tp57577_TGAC_v2_gene5986 Tp57577_TGAC_v2_gene6018 Tp57577_TGAC_v2_gene6072 Tp57577_TGAC_v2_gene6074 Tp57577_TGAC_v2_gene6109 Tp57577_TGAC_v2_gene611 Tp57577_TGAC_v2_gene614 Tp57577_TGAC_v2_gene6199 Tp57577_TGAC_v2_gene6215 Tp57577_TGAC_v2_gene6225 Tp57577_TGAC_v2_gene6244 Tp57577_TGAC_v2_gene6260 Tp57577_TGAC_v2_gene6282 Tp57577_TGAC_v2_gene6296 Tp57577_TGAC_v2_gene6421
Tp57577_TGAC_v2_gene6443 Tp57577_TGAC_v2_gene6472 Tp57577_TGAC_v2_gene6579 Tp57577_TGAC_v2_gene6581 Tp57577_TGAC_v2_gene6613 Tp57577_TGAC_v2_gene6760 Tp57577_TGAC_v2_gene678 Tp57577_TGAC_v2_gene6908 Tp57577_TGAC_v2_gene6916 Tp57577_TGAC_v2_gene6940 Tp57577_TGAC_v2_gene6946 Tp57577_TGAC_v2_gene696 Tp57577_TGAC_v2_gene6971 Tp57577_TGAC_v2_gene7106 Tp57577_TGAC_v2_gene7137 Tp57577_TGAC_v2_gene7211 Tp57577_TGAC_v2_gene7223 Tp57577_TGAC_v2_gene7266 Tp57577_TGAC_v2_gene730 Tp57577_TGAC_v2_gene7514 Tp57577_TGAC_v2_gene7642 Tp57577_TGAC_v2_gene7674 Tp57577_TGAC_v2_gene7724 Tp57577_TGAC_v2_gene7729 Tp57577_TGAC_v2_gene7744
Tp57577_TGAC_v2_gene7838 Tp57577_TGAC_v2_gene7926 Tp57577_TGAC_v2_gene7927 Tp57577_TGAC_v2_gene8129 Tp57577_TGAC_v2_gene820 Tp57577_TGAC_v2_gene8226 Tp57577_TGAC_v2_gene8233 Tp57577_TGAC_v2_gene8260 Tp57577_TGAC_v2_gene8280 Tp57577_TGAC_v2_gene8319 Tp57577_TGAC_v2_gene8368 Tp57577_TGAC_v2_gene8399 Tp57577_TGAC_v2_gene8503 Tp57577_TGAC_v2_gene8534 Tp57577_TGAC_v2_gene8558 Tp57577_TGAC_v2_gene8560 Tp57577_TGAC_v2_gene8572 Tp57577_TGAC_v2_gene8754 Tp57577_TGAC_v2_gene8759 Tp57577_TGAC_v2_gene8770 Tp57577_TGAC_v2_gene8772 Tp57577_TGAC_v2_gene8837 Tp57577_TGAC_v2_gene8850 Tp57577_TGAC_v2_gene8888 Tp57577_TGAC_v2_gene8893
Tp57577_TGAC_v2_gene9013 Tp57577_TGAC_v2_gene9064 Tp57577_TGAC_v2_gene9084 Tp57577_TGAC_v2_gene9098 Tp57577_TGAC_v2_gene9193 Tp57577_TGAC_v2_gene929 Tp57577_TGAC_v2_gene934 Tp57577_TGAC_v2_gene935 Tp57577_TGAC_v2_gene937 Tp57577_TGAC_v2_gene9460 Tp57577_TGAC_v2_gene9505 Tp57577_TGAC_v2_gene9573 Tp57577_TGAC_v2_gene9616 Tp57577_TGAC_v2_gene9685 Tp57577_TGAC_v2_gene9830 Tp57577_TGAC_v2_gene9852 Tp57577_TGAC_v2_gene9935 Tp57577_TGAC_v2_gene9985
